Organism: Pseudoxanthomonas indica. Proteins placed by automatic annotation (unreviewed entries).

Sub-pathway: (S)-tetrahydrodipicolinate from L-aspartate
Step 1 of 4: aspartate kinase (EC 2.7.2.4); homoserine dehydrogenase (EC 1.1.1.3). Genes: SAMN06296058_3148 (A0A1T5LVH6)
  L-aspartate + ATP = 4-phospho-L-aspartate + ADP [RHEA:23776]
  L-homoserine + NADP(+) = L-aspartate 4-semialdehyde + NADPH + H(+) [RHEA:15761]
  L-homoserine + NAD(+) = L-aspartate 4-semialdehyde + NADH + H(+) [RHEA:15757]
Step 2 of 4: aspartate-semialdehyde dehydrogenase (EC 1.2.1.11). Genes: asd (SAMN06296058_0381, A0A1T5IZS4)
  L-aspartate 4-semialdehyde + phosphate + NADP(+) = 4-phospho-L-aspartate + NADPH + H(+) [RHEA:24284]
Step 3 of 4: 4-hydroxy-tetrahydrodipicolinate synthase (EC 4.3.3.7). Genes: dapA (SAMN06296058_0422, A0A1T5J1I2)
  L-aspartate 4-semialdehyde + pyruvate = (2S,4S)-4-hydroxy-2,3,4,5-tetrahydrodipicolinate + H2O + H(+) [RHEA:34171]
Step 4 of 4: 4-hydroxy-tetrahydrodipicolinate reductase (EC 1.17.1.8). Genes: dapB (SAMN06296058_3548, A0A1T5M1C6)
  (S)-2,3,4,5-tetrahydrodipicolinate + NADP(+) + H2O = (2S,4S)-4-hydroxy-2,3,4,5-tetrahydrodipicolinate + NADPH + H(+) [RHEA:35331]
  (S)-2,3,4,5-tetrahydrodipicolinate + NAD(+) + H2O = (2S,4S)-4-hydroxy-2,3,4,5-tetrahydrodipicolinate + NADH + H(+) [RHEA:35323]

Sub-pathway: LL-2,6-diaminopimelate from (S)-tetrahydrodipicolinate (succinylase route)
Step 1 of 3: 2,3,4,5-tetrahydropyridine-2,6-dicarboxylate N-succinyltransferase (EC 2.3.1.117). Genes: dapD (SAMN06296058_0579, A0A1T5J7V1)
  (S)-2,3,4,5-tetrahydrodipicolinate + succinyl-CoA + H2O = (S)-2-succinylamino-6-oxoheptanedioate + CoA [RHEA:17325]
Step 3 of 3: succinyl-diaminopimelate desuccinylase (EC 3.5.1.18). Genes: dapE (SAMN06296058_0577, A0A1T5J790)
  N-succinyl-(2S,6S)-2,6-diaminopimelate + H2O = (2S,6S)-2,6-diaminopimelate + succinate [RHEA:22608]

Sub-pathway: DL-2,6-diaminopimelate from LL-2,6-diaminopimelate
Step 1 of 1: diaminopimelate epimerase (EC 5.1.1.7). Genes: dapF (SAMN06296058_2185, A0A1T5LAW5)
  (2S,6S)-2,6-diaminopimelate = meso-2,6-diaminopimelate [RHEA:15393]

Not placed at a step:
Other members. Genes: SAMN06296058_2723 (A0A1T5LLU6)

Pathway: L-lysine biosynthesis via DAP pathway (amino-acid biosynthesis) in Pseudoxanthomonas indica.
